MapMan bin: RNA processing > pre-mRNA splicing > U6-associated LSm accessory ribonucleoprotein complex
Species: Amborella trichopoda
Database: MapMan bin assignment (PLAZA 5.0)
Identifier: 16.2.3
Parent bin: RNA processing > pre-mRNA splicing
Child terms with annotated genes: RNA processing > pre-mRNA splicing > U6-associated LSm accessory ribonucleoprotein complex > component LSm1 (1); RNA processing > pre-mRNA splicing > U6-associated LSm accessory ribonucleoprotein complex > component LSm2 (1); RNA processing > pre-mRNA splicing > U6-associated LSm accessory ribonucleoprotein complex > component LSm3 (1); RNA processing > pre-mRNA splicing > U6-associated LSm accessory ribonucleoprotein complex > component LSm4 (1); RNA processing > pre-mRNA splicing > U6-associated LSm accessory ribonucleoprotein complex > component LSm5 (1); RNA processing > pre-mRNA splicing > U6-associated LSm accessory ribonucleoprotein complex > component LSm6 (1); RNA processing > pre-mRNA splicing > U6-associated LSm accessory ribonucleoprotein complex > component LSm7 (1); RNA processing > pre-mRNA splicing > U6-associated LSm accessory ribonucleoprotein complex > component LSm8 (1)

RNA processing > pre-mRNA splicing > U6-associated LSm accessory ribonucleoprotein complex > component LSm1 (1):
ATR0006G072

RNA processing > pre-mRNA splicing > U6-associated LSm accessory ribonucleoprotein complex > component LSm2 (1):
- ATR0626G009

RNA processing > pre-mRNA splicing > U6-associated LSm accessory ribonucleoprotein complex > component LSm3 (1):
- ATR0772G183

RNA processing > pre-mRNA splicing > U6-associated LSm accessory ribonucleoprotein complex > component LSm4 (1):
- ATR0796G324

RNA processing > pre-mRNA splicing > U6-associated LSm accessory ribonucleoprotein complex > component LSm5 (1):
ATR0580G296

RNA processing > pre-mRNA splicing > U6-associated LSm accessory ribonucleoprotein complex > component LSm6 (1):
- ATR0171G021

RNA processing > pre-mRNA splicing > U6-associated LSm accessory ribonucleoprotein complex > component LSm7 (1):
ATR0605G393

RNA processing > pre-mRNA splicing > U6-associated LSm accessory ribonucleoprotein complex > component LSm8 (1):
- ATR0665G545
